Glutathione metabolism - Terrihabitans soli
KEGG pathway tso00480
Organism: Terrihabitans soli (Prokaryotes > Bacteria > Alphaproteobacteria > Terrihabitans)
Genes are placed on KEGG's reference pathway by orthology. The organism may not use every step.
Class: Metabolism > Metabolism of other amino acids

## Glutathione biosynthesis, glutamate => glutathione (module M00118, complete in this genome)
1) L-Glutamate => gamma-L-Glutamyl-L-cysteine. ATP + L-Glutamate + L-Cysteine <=> ADP + Orthophosphate + gamma-L-Glutamyl-L-cysteine (R00894, EC 6.3.2.2). Catalysed by glutamate---cysteine ligase: gshA (IZ6_24140).
2) gamma-L-Glutamyl-L-cysteine => Glutathione. ATP + gamma-L-Glutamyl-L-cysteine + Glycine <=> ADP + Orthophosphate + Glutathione (R00497, EC 6.3.2.3). Catalysed by glutathione synthase: gshB (IZ6_28880).

## Further reactions
* 5-Oxoproline => L-Glutamate. ATP + 5-Oxoproline + 2 H2O <=> ADP + Orthophosphate + L-Glutamate (R00251, EC 3.5.2.9). Catalysed by 5-oxoprolinase (ATP-hydrolysing) subunit A: IZ6_28340.
* NADPH + Glutathione disulfide => NADP+ + Glutathione. 2 Glutathione + NADP+ <=> Glutathione disulfide + NADPH + H+ (R00115, EC 1.8.1.7). Catalysed by glutathione reductase (NADPH): gor (IZ6_11230).
* Glutathione => Cys-Gly + L-Glutamate. Glutathione + H2O <=> Cys-Gly + L-Glutamate (R00494, EC 3.4.19.13). Catalysed by gamma-glutamyltranspeptidase / glutathione hydrolase: ggt (IZ6_05100).
* Cys-Gly => Glycine + L-Cysteine. Cys-Gly + H2O <=> L-Cysteine + Glycine (R00899, EC 3.4.11.1, 3.4.11.2). Catalysed by leucyl aminopeptidase: pepA (IZ6_15920), IZ6_27610; aminopeptidase N: IZ6_10390.
* Glutathione + L-Amino acid => (5-L-Glutamyl)-L-amino acid + Cys-Gly. Glutathione + L-Amino acid <=> Cys-Gly + (5-L-Glutamyl)-L-amino acid (R01262, EC 2.3.2.2). Catalysed by gamma-glutamyltranspeptidase / glutathione hydrolase: ggt.
* RX + Glutathione => R-S-Glutathione. RX + Glutathione <=> Halide + R-S-Glutathione (R03522, EC 2.5.1.18). Catalysed by glutathione S-transferase: IZ6_05420, IZ6_12890, IZ6_15230, IZ6_18820, gst10 (IZ6_18920), IZ6_21820, IZ6_28010.
* R-S-Glutathione => R-S-Cysteinylglycine + L-Glutamate. R-S-Glutathione + H2O <=> R-S-Cysteinylglycine + L-Glutamate (R03916, EC 2.3.2.2). Catalysed by gamma-glutamyltranspeptidase / glutathione hydrolase: ggt.
* R-S-Cysteinylglycine => S-Substituted L-cysteine + Glycine. R-S-Cysteinylglycine + H2O <=> S-Substituted L-cysteine + Glycine (R04951, EC 3.4.11.1, 3.4.11.2). Catalysed by leucyl aminopeptidase: pepA, IZ6_27610; aminopeptidase N: IZ6_10390.
* Glutathione <=> Cys-Gly + 5-Oxoproline (R11861, EC 4.3.2.7). Catalysed by glutathione-specific gamma-glutamylcyclotransferase: chaC (IZ6_02840).
* Glutathione => Glutathione disulfide. 2 Glutathione + ROOH <=> Glutathione disulfide + H2O + ROH (R12578, EC 1.11.1.27). Catalysed by glutaredoxin/glutathione-dependent peroxiredoxin: IZ6_08900.
* NADP+ => NADPH. Isocitrate + NADP+ <=> 2-Oxoglutarate + CO2 + NADPH + H+ (R00267, EC 1.1.1.42). Catalysed by isocitrate dehydrogenase: icdA (IZ6_23210).
* NADP+ => NADPH. 6-Phospho-D-gluconate + NADP+ <=> D-Ribulose 5-phosphate + CO2 + NADPH + H+ (R01528, EC 1.1.1.44). Catalysed by 6-phosphogluconate dehydrogenase: IZ6_22270.
* NADP+ => NADPH. beta-D-Glucose 6-phosphate + NADP+ <=> D-Glucono-1,5-lactone 6-phosphate + NADPH + H+ (R02736, EC 1.1.1.363, 1.1.1.49). Catalysed by glucose-6-phosphate 1-dehydrogenase: zwf (IZ6_22260).
* L-Ornithine => Putrescine. L-Ornithine <=> Putrescine + CO2 (R00670, EC 4.1.1.17). Catalysed by ornithine decarboxylase: speF (IZ6_05080), IZ6_08760.

## Modules complete in this genome
* Glutathione biosynthesis, glutamate => glutathione (M00118)
